Organism: Brassica oleracea
Source: MapMan bin assignment (PLAZA 5.0)

Genes assigned to this bin (3):
- BolC5t31754H
- BolC7t43306H
- BolC7t45570H

MapMan bin: RNA biosynthesis > organelle machinery > RNA polymerase activities > plastid-encoded RNA polymerase (PEP) complex > regulatory co-factor components > component TAC9
Identifier: 15.6.1.2.3.3
Parent bin: RNA biosynthesis > organelle machinery > RNA polymerase activities > plastid-encoded RNA polymerase (PEP) complex > regulatory co-factor components
